Pantothenate/CoA biosynthesis in Croceibacter atlanticus HTCC2559

Genome GCF_000196315.1 (Bacteroidota); 7 of 13 orthologous groups present.

- PanB, Ketopantoate hydroxymethyltransferase (COG0413; EC 2.1.2.11): CA2559_RS10570 (WP_013187878.1, 272 aa)
- PanD, Aspartate 1-decarboxylase (COG0853; EC 4.1.1.11): CA2559_RS01455 (WP_013186054.1, 116 aa)
- GadA, Aspartate 1-decarboxylase (COG0076; EC 4.1.1.11): CA2559_RS04995 (WP_013186759.1, 479 aa)
- PanC, Pantothenate synthetase (pantoate--beta-alanine ligase, AMP-forming) (COG0414; EC 6.3.2.1): CA2559_RS01450 (WP_013186053.1, 283 aa)
- CoaBC, Phosphopantothenoylcysteine synthetase (COG0452; EC 4.1.1.36;EC 6.3.2.5): CA2559_RS09340 (WP_013187634.1, 403 aa)
- CoaD, Phosphopantetheine adenylyltransferase (COG0669; EC 2.7.7.3): CA2559_RS07905 (WP_013187343.1, 151 aa)
- CoaE, Dephospho-CoA kinase (COG0237; EC 2.7.1.24): CA2559_RS09375 (WP_013187641.1, 197 aa)
Not found in this genome: PanE (COG1893), aPPS (COG1701), CoaA (COG1072), PanK (COG5146), PoK (COG1829), CAB4 (COG1019)
